L-proline degradation into L-glutamate in Ornithinimicrobium cerasi

Class: Amino-acid degradation. Proteins placed by automatic annotation (unreviewed entries).

Sub-pathway: L-glutamate from L-proline
Step 1 of 2: proline dehydrogenase (EC 1.5.5.2). Genes: SAMN05421879_107136 (A0A285VSZ7)
  L-proline + a quinone = (S)-1-pyrroline-5-carboxylate + a quinol + H(+) [RHEA:23784]
Step 2 of 2: L-glutamate gamma-semialdehyde dehydrogenase (EC 1.2.1.88). Genes: SAMN05421879_101574 (A0A285VFX1)
  L-glutamate 5-semialdehyde + NAD(+) + H2O = L-glutamate + NADH + 2 H(+) [RHEA:30235]
